Exchange and demand reactions in unclassified Flavonifractor (metagenomic species pangenome msp_0958)
Subsystem of Gut microbiome atlas model msp_0958, a genome-scale metabolic model of unclassified Flavonifractor (metagenomic species pangenome msp_0958). It holds 126 reactions.

Boundary reactions, boundary, both ways: Cl-; Cu2+; Mg; Ca2+; H2O; H2; Fe2+; fe3; L-Alanine; L-Arginine; L-Asparagine; L-Aspartate; L-Cysteine; L-Glutamate; L-Glutamine; L-Histidine; L-Isoleucine; L-Leucine; L-Lysine; L-Methionine; L-Phenylalanine; L-Threonine; L-Tryptophan; L-Tyrosine; L-Valine; Glycine; L-Proline; Mn2+; Co2+; Folate; H+; Zn2+; L-Serine.

Boundary reactions, boundary, closed by default: Sulfate; NH3; Nitrite; O2; H2S; Allantoin; Amylotriose; BIOT; Cytidine; Cytosine; D-Alanine; Deoxyguanosine; Deoxyinosine; Deoxyuridine; D-Serine; Glycerol; GSH; Guanine; Homocysteine; L-Inositol; Ornithine; PPi; XAN; 5'-Deoxyadenosine; Calomide; Cbl; Cys-Gly; Maltohexaose; Methanol; N-Acetyl-D-glucosamine; PM; Putrescine; Sorbitol; Spermidine; Taurine; Thiamin; Oxidized glutathione; Adenine; Nicotinamide; D-Glutamate; N-Acetyl-D-mannosamine; Siroheme; Menaquinone 7; 2-Demethylmenaquinone 8; Menaquinone 8; Ubiquinone-8; ABEE; Neu5Ac; Nicotinamide ribonucleotide; 1,2-Diacyl-sn-glycerol dioctadecanoyl; Arabinan; Amylose; H2O2; Sulfite.

Boundary reactions, boundary, leaves the system: Biomass; Butyrate; D-Lactate; Ethanol; Formate; L-Lactate; Propionate; CO2; Acetate; Succinate; (S,S)-2,3-Butanediol; Acetaldehyde; Choline; Acetoacetate; Formaldehyde; Fumarate; indol; Isovaleric acid.

Boundary reactions, boundary, enters the system: Phosphate; D-Glucose; Adenosine; AMP; Deoxyadenosine; Deoxycytidine; D-Ribose; Heme; HYXN; Inosine; L-Arabinose; Maltose; Niacin; Pyridoxal; Riboflavin; Uracil; Uridine; PAN; D-Fructose; beta D-Galactose; Starch.